A KEGG organism pathway
Organism: Geobacter metallireducens (Prokaryotes > Bacteria > Thermodesulfobacteriota > Geobacter)
Derived from the reference map by orthology, which does not show that the pathway is active here.

[Reactions]
  L-Tyrosine <=> 3-(4-Hydroxyphenyl)pyruvate. L-Tyrosine + 2-Oxoglutarate <=> 3-(4-Hydroxyphenyl)pyruvate + L-Glutamate (R00734, EC 2.6.1.1, 2.6.1.9). Catalysed by histidinol-phosphate aminotransferase: hisC (Gmet_0385); aspartate aminotransferase: Gmet_0732.
  Prephenate => 3-(4-Hydroxyphenyl)pyruvate. Prephenate + NAD+ <=> 3-(4-Hydroxyphenyl)pyruvate + CO2 + NADH + H+ (R01728, EC 1.3.1.12). Catalysed by prephenate dehydrogenase: tyrA (Gmet_0863).

The pathway described above: Novobiocin biosynthesis - Geobacter metallireducens
KEGG pathway gme00401
Class: Metabolism > Biosynthesis of other secondary metabolites
